A KEGG organism pathway
Organism: Streptomyces griseoaurantiacus (Prokaryotes > Bacteria > Actinomycetota > Streptomyces)
Projected from a reference pathway through KEGG orthologs, so not all of it need apply to this organism.
Only part of this genome's gene assignments is listed here.

Reaction sequence 1 (genes listed for only part of it):
Step 1: Sulfate <=> Adenylyl sulfate. ATP + Sulfate <=> Diphosphate + Adenylyl sulfate (R00529, EC 2.7.7.4). Catalysed by sulfate adenylyltransferase subunit 2: cysD (V9K83_06540).
Step 2: Adenylyl sulfate => 3'-Phosphoadenylyl sulfate. ATP + Adenylyl sulfate <=> ADP + 3'-Phosphoadenylyl sulfate (R00509, EC 2.7.1.25). Catalysed by adenylylsulfate kinase: cysC (V9K83_06535).
Step 3: 3'-Phosphoadenylyl sulfate => Sulfite. Reaction R02021.
Step 4: Sulfite <=> Hydrogen sulfide. Reaction R00858 or R00859.

This pathway is Sulfur metabolism - Streptomyces griseoaurantiacus.
KEGG pathway sgrs00920
Class: Metabolism > Energy metabolism

Modules complete in this genome:
- Assimilatory sulfate reduction, sulfate => H2S (M00176)
